Pathway: Phenylalanine, tyrosine and tryptophan biosynthesis - Aliiphycobium algicola
KEGG pathway aalc00400
Organism: Aliiphycobium algicola (Prokaryotes > Bacteria > Alphaproteobacteria > Aliiphycobium)
Genes are placed on KEGG's reference pathway by orthology. The organism may not use every step.
Only part of this genome's gene assignments is listed here.
Class: Metabolism > Amino acid metabolism

Reactions
2-Dehydro-3-deoxy-D-arabino-heptonate 7-phosphate => 3-Dehydroquinate. 2-Dehydro-3-deoxy-D-arabino-heptonate 7-phosphate <=> 3-Dehydroquinate + Orthophosphate (R03083, EC 4.2.3.4). Catalysed by 3-dehydroquinate synthase: aroB (U5922_005820).
Chorismate => Anthranilate. Chorismate + Ammonia <=> Anthranilate + Pyruvate + H2O (R00985, EC 4.1.3.27). Catalysed by anthranilate synthase component I: trpE (U5922_006920).
Chorismate => Anthranilate. Chorismate + L-Glutamine <=> Anthranilate + Pyruvate + L-Glutamate (R00986, EC 4.1.3.27). Catalysed by anthranilate synthase component I: trpE.
Phenylpyruvate <=> L-Phenylalanine. L-Phenylalanine + 2-Oxoglutarate <=> Phenylpyruvate + L-Glutamate (R00694, EC 2.6.1.9). Catalysed by histidinol-phosphate aminotransferase: hisC (U5922_009230).
3-(4-Hydroxyphenyl)pyruvate <=> L-Tyrosine. L-Tyrosine + 2-Oxoglutarate <=> 3-(4-Hydroxyphenyl)pyruvate + L-Glutamate (R00734, EC 2.6.1.9). Catalysed by histidinol-phosphate aminotransferase: hisC.
